Cell Envelope Biosynthesis in Microvirga vignae BR3299
Subsystem of EMBL GEMs Microvirga vignae BR3299, a genome-scale metabolic model of Microvirga vignae BR3299. It holds 127 reactions and 55 genes.
The model file names no subsystems; reactions are grouped by the subsystem or pathway that their identifiers have in BiGG, VMH, KEGG or MetaCyc, so a group may be only a fragment of its pathway.

reaction | equation | compartment | EC | gene rule | PMID
3OAR40: 3-oxoacyl-[acyl-carrier-protein] reductase (n-C4:0) | Acetoacetyl-ACP + H+ + NADPH <=> (3R)-3-Hydroxyacyl-[acyl-carrier protein] + NADP+ | cytosol | 1.1.1.100 | WP_047187460.1 or WP_047189435.1 or WP_047190015.1 or WP_047190186.1 or WP_047192073.1 or WP_084730984.1 | -
3HAD40: 3-hydroxyacyl-[acyl-carrier-protein] dehydratase (n-C4:0) | (3R)-3-Hydroxyacyl-[acyl-carrier protein] => But-2-enoyl-[acyl-carrier protein] + H2O | cytosol | 4.2.1.58 | WP_047190189.1 or WP_084730911.1 | -
EAR40x: Enoyl-[acyl-carrier-protein] reductase (NADH) (n-C4:0) | But-2-enoyl-[acyl-carrier protein] + H+ + NADH => Butyryl-ACP (n-C4:0ACP) + NAD+ | cytosol | 2.3.1.- | WP_047188184.1 or WP_047188933.1 | -
3OAS60: 3-oxoacyl-[acyl-carrier-protein] synthase (n-C6:0) | Butyryl-ACP (n-C4:0ACP) + H+ + Malonyl-[acyl-carrier protein] => 3-Oxohexanoyl-[acyl-carrier protein] + Acyl carrier protein + CO2 | cytosol | 2.3.1.86 | WP_047187168.1 or WP_047187950.1 or WP_047191776.1 or WP_047192074.1 | -
3OAR60: 3-oxoacyl-[acyl-carrier-protein] reductase (n-C6:0) | 3-Oxohexanoyl-[acyl-carrier protein] + H+ + NADPH <=> (R)-3-Hydroxyhexanoyl-[acyl-carrier protein] + NADP+ | cytosol | 2.3.1.86 | WP_047187460.1 or WP_047189435.1 or WP_047190015.1 or WP_047190186.1 or WP_047192073.1 or WP_084730984.1 | -
3HAD60: 3-hydroxyacyl-[acyl-carrier-protein] dehydratase (n-C6:0) | (R)-3-Hydroxyhexanoyl-[acyl-carrier protein] => H2O + Trans-Hex-2-enoyl-[acyl-carrier protein] | cytosol | 4.2.1.59 | WP_047190189.1 or WP_084730911.1 | -
EAR60x: Enoyl-[acyl-carrier-protein] reductase (NADH) (n-C6:0) | H+ + NADH + Trans-Hex-2-enoyl-[acyl-carrier protein] => Hexanoyl-ACP (n-C6:0ACP) + NAD+ | cytosol | 2.3.1.- | WP_047188184.1 or WP_047188933.1 | -
3OAS80: 3-oxoacyl-[acyl-carrier-protein] synthase (n-C8:0) | H+ + Hexanoyl-ACP (n-C6:0ACP) + Malonyl-[acyl-carrier protein] => 3-Oxooctanoyl-[acyl-carrier protein] + Acyl carrier protein + CO2 | cytosol | 2.3.1.86 | WP_047187168.1 or WP_047187950.1 or WP_047191776.1 or WP_047192074.1 | -
3OAR80: 3-oxoacyl-[acyl-carrier-protein] reductase (n-C8:0) | 3-Oxooctanoyl-[acyl-carrier protein] + H+ + NADPH <=> (R)-3-Hydroxyoctanoyl-[acyl-carrier protein] + NADP+ | cytosol | 2.3.1.86 | WP_047187460.1 or WP_047189435.1 or WP_047190015.1 or WP_047190186.1 or WP_047192073.1 or WP_084730984.1 | -
3HAD80: 3-hydroxyacyl-[acyl-carrier-protein] dehydratase (n-C8:0) | (R)-3-Hydroxyoctanoyl-[acyl-carrier protein] => H2O + Trans-Oct-2-enoyl-[acyl-carrier protein] | cytosol | 4.2.1.59 | WP_047190189.1 or WP_084730911.1 | -
EAR80x: Enoyl-[acyl-carrier-protein] reductase (NADH) (n-C8:0) | H+ + NADH + Trans-Oct-2-enoyl-[acyl-carrier protein] => NAD+ + Octanoyl-ACP (n-C8:0ACP) | cytosol | 2.3.1.- | WP_047188184.1 or WP_047188933.1 | -
3OAS100: 3-oxoacyl-[acyl-carrier-protein] synthase (n-C10:0) | H+ + Malonyl-[acyl-carrier protein] + Octanoyl-ACP (n-C8:0ACP) => 3-Oxodecanoyl-[acyl-carrier protein] + Acyl carrier protein + CO2 | cytosol | 2.3.1.86 | WP_047187168.1 or WP_047187950.1 or WP_047191776.1 or WP_047192074.1 | -
3OAR100: 3-oxoacyl-[acyl-carrier-protein] reductase (n-C10:0) | 3-Oxodecanoyl-[acyl-carrier protein] + H+ + NADPH <=> (R)-3-Hydroxydecanoyl-[acyl-carrier protein] + NADP+ | cytosol | 2.3.1.86 | WP_047187460.1 or WP_047189435.1 or WP_047190015.1 or WP_047190186.1 or WP_047192073.1 or WP_084730984.1 | -
3HAD100: 3-hydroxyacyl-[acyl-carrier-protein] dehydratase (n-C10:0) | (R)-3-Hydroxydecanoyl-[acyl-carrier protein] => H2O + Trans-Dec-2-enoyl-[acyl-carrier protein] | cytosol | 4.2.1.59 | WP_047190189.1 or WP_084730911.1 | -
EAR100x: Enoyl-[acyl-carrier-protein] reductase (NADH) (n-C10:0) | H+ + NADH + Trans-Dec-2-enoyl-[acyl-carrier protein] => Decanoyl-ACP (n-C10:0ACP) + NAD+ | cytosol | 2.3.1.- | WP_047188184.1 or WP_047188933.1 | -
3OAS120: 3-oxoacyl-[acyl-carrier-protein] synthase (n-C12:0) | Decanoyl-ACP (n-C10:0ACP) + H+ + Malonyl-[acyl-carrier protein] => 3-Oxododecanoyl-[acyl-carrier protein] + Acyl carrier protein + CO2 | cytosol | 2.3.1.86 | WP_047187168.1 or WP_047187950.1 or WP_047191776.1 or WP_047192074.1 | -
3OAR120: 3-oxoacyl-[acyl-carrier-protein] reductase (n-C12:0) | 3-Oxododecanoyl-[acyl-carrier protein] + H+ + NADPH <=> (R)-3-Hydroxydodecanoyl-[acyl-carrier protein] + NADP+ | cytosol | 2.3.1.86 | WP_047187460.1 or WP_047189435.1 or WP_047190015.1 or WP_047190186.1 or WP_047192073.1 or WP_084730984.1 | -
3HAD120: 3-hydroxyacyl-[acyl-carrier-protein] dehydratase (n-C12:0) | (R)-3-Hydroxydodecanoyl-[acyl-carrier protein] => H2O + Trans-Dodec-2-enoyl-[acyl-carrier protein] | cytosol | 4.2.1.59 | WP_047190189.1 or WP_084730911.1 | -
EAR120x: Enoyl-[acyl-carrier-protein] reductase (NADH) (n-C12:0) | H+ + NADH + Trans-Dodec-2-enoyl-[acyl-carrier protein] => Dodecanoyl-ACP (n-C12:0ACP) + NAD+ | cytosol | 2.3.1.- | WP_047188184.1 or WP_047188933.1 | -
3OAS140: 3-oxoacyl-[acyl-carrier-protein] synthase (n-C14:0) | Dodecanoyl-ACP (n-C12:0ACP) + H+ + Malonyl-[acyl-carrier protein] => 3-Oxotetradecanoyl-[acyl-carrier protein] + Acyl carrier protein + CO2 | cytosol | 2.3.1.86 | WP_047187168.1 or WP_047187950.1 or WP_047191776.1 or WP_047192074.1 | -
3OAR140: 3-oxoacyl-[acyl-carrier-protein] reductase (n-C14:0) | 3-Oxotetradecanoyl-[acyl-carrier protein] + H+ + NADPH <=> (R)-3-Hydroxytetradecanoyl-[acyl-carrier protein] + NADP+ | cytosol | 2.3.1.86 | WP_047187460.1 or WP_047189435.1 or WP_047190015.1 or WP_047190186.1 or WP_047192073.1 or WP_084730984.1 | -
3HAD140: 3-hydroxyacyl-[acyl-carrier-protein] dehydratase (n-C14:0) | (R)-3-Hydroxytetradecanoyl-[acyl-carrier protein] => H2O + Trans-Tetradec-2-enoyl-[acyl-carrier protein] | cytosol | 4.2.1.59 | WP_047190189.1 or WP_084730911.1 | -
EAR140x: Enoyl-[acyl-carrier-protein] reductase (NADH) (n-C14:0) | H+ + NADH + Trans-Tetradec-2-enoyl-[acyl-carrier protein] => Myristoyl-ACP (n-C14:0ACP) + NAD+ | cytosol | 2.3.1.- | WP_047188184.1 or WP_047188933.1 | -
3OAS160: 3-oxoacyl-[acyl-carrier-protein] synthase (n-C16:0) | H+ + Malonyl-[acyl-carrier protein] + Myristoyl-ACP (n-C14:0ACP) => 3-Oxohexadecanoyl-[acyl-carrier protein] + Acyl carrier protein + CO2 | cytosol | 2.3.1.86 | WP_047187168.1 or WP_047187950.1 or WP_047191776.1 or WP_047192074.1 | -
3OAR160: 3-oxoacyl-[acyl-carrier-protein] reductase (n-C16:0) | 3-Oxohexadecanoyl-[acyl-carrier protein] + H+ + NADPH <=> R-3-hydroxypalmitoyl-[acyl-carrier protein] + NADP+ | cytosol | 2.3.1.86 | WP_047187460.1 or WP_047189435.1 or WP_047190015.1 or WP_047190186.1 or WP_047192073.1 or WP_084730984.1 | -
3HAD160: 3-hydroxyacyl-[acyl-carrier-protein] dehydratase (n-C16:0) | R-3-hydroxypalmitoyl-[acyl-carrier protein] => H2O + Trans-Hexadec-2-enoyl-[acyl-carrier protein] | cytosol | 4.2.1.59 | WP_047190189.1 or WP_084730911.1 | -
EAR160x: Enoyl-[acyl-carrier-protein] reductase (NADH) (n-C16:0) | H+ + NADH + Trans-Hexadec-2-enoyl-[acyl-carrier protein] => NAD+ + Palmitoyl-ACP (n-C16:0ACP) | cytosol | 1.3.1.9 | WP_047188184.1 or WP_047188933.1 | -
3OAS180: 3-oxoacyl-[acyl-carrier-protein] synthase (n-C18:0) | H+ + Malonyl-[acyl-carrier protein] + Palmitoyl-ACP (n-C16:0ACP) => 3-Oxooctadecanoyl-[acyl-carrier protein] + Acyl carrier protein + CO2 | cytosol | 2.3.1.41 | WP_047187168.1 or WP_047187950.1 or WP_047191776.1 or WP_047192074.1 | -
3OAR180: 3-oxoacyl-[acyl-carrier-protein] reductase (n-C18:0) | 3-Oxooctadecanoyl-[acyl-carrier protein] + H+ + NADPH <=> (R)-3-Hydroxyoctadecanoyl-[acyl-carrier protein] + NADP+ | cytosol | 1.1.1.100 | WP_047187460.1 or WP_047189435.1 or WP_047190015.1 or WP_047190186.1 or WP_047192073.1 or WP_084730984.1 | -
3HAD180: 3-hydroxyacyl-[acyl-carrier-protein] dehydratase (n-C18:0) | (R)-3-Hydroxyoctadecanoyl-[acyl-carrier protein] => H2O + Trans-octadec-2-enoyl-[acyl-carrier protein] | cytosol | 4.2.1.61 | WP_047190189.1 or WP_084730911.1 | -
EAR180x: Enoyl-[acyl-carrier-protein] reductase (NADH) (n-C18:0) | H+ + NADH + Trans-octadec-2-enoyl-[acyl-carrier protein] => NAD+ + Octadecanoyl-ACP (n-C18:0ACP) | cytosol | 1.3.1.9 | WP_047188184.1 or WP_047188933.1 | -
EAR180y: Enoyl-[acyl-carrier-protein] reductase (NADPH) (n-C18:0) | H+ + NADPH + Trans-octadec-2-enoyl-[acyl-carrier protein] => NADP+ + Octadecanoyl-ACP (n-C18:0ACP) | cytosol | 1.3.1.10 | WP_047188184.1 or WP_047188933.1 | -
AACPS1: Acyl-[acyl-carrier-protein] synthetase (n-C14:0) | Acyl carrier protein + ATP + Tetradecanoate (n-C14:0) => AMP + Myristoyl-ACP (n-C14:0ACP) + Diphosphate | cytosol | 6.2.1.20 | WP_047190016.1 or WP_052954926.1 or (WP_009764365.1 and WP_052954926.1) | -
AACPS2: Acyl-[acyl-carrier-protein] synthetase  (n-C14:1) | Acyl carrier protein + ATP + Tetradecenoate (n-C14:1) => AMP + Diphosphate + Cis-tetradec-7-enoyl-[acyl-carrier protein] (n-C14:1) | cytosol | 6.2.1.20 | WP_047190016.1 or WP_052954926.1 or (WP_009764365.1 and WP_052954926.1) | -
3OAS161: 3-oxoacyl-[acyl-carrier-protein] synthase (n-C16:1) | H+ + Malonyl-[acyl-carrier protein] + Cis-tetradec-7-enoyl-[acyl-carrier protein] (n-C14:1) => 3-oxo-cis-palm-9-eoyl-[acyl-carrier protein] + Acyl carrier protein + CO2 | cytosol | 2.3.1.41 | WP_047187168.1 or WP_047187950.1 or WP_047191776.1 or WP_047192074.1 | -
3OAR161: 3-oxoacyl-[acyl-carrier-protein] reductase (n-C16:1) | 3-oxo-cis-palm-9-eoyl-[acyl-carrier protein] + H+ + NADPH => (R)-3-hydroxy-cis-palm-9-eoyl-[acyl-carrier protein] + NADP+ | cytosol | 1.1.1.100 | WP_047187460.1 or WP_047189435.1 or WP_047190015.1 or WP_047190186.1 or WP_047192073.1 or WP_084730984.1 | -
3HAD161: 3-hydroxyacyl-[acyl-carrier-protein] dehydratase (n-C16:1) | (R)-3-hydroxy-cis-palm-9-eoyl-[acyl-carrier protein] => H2O + Trans-3-cis-9-palmitoleoyl-[acyl-carrier protein] | cytosol | 4.2.1.61 | WP_047190189.1 or WP_084730911.1 | -
EAR161x: Enoyl-[acyl-carrier-protein] reductase (NADH) (n-C16:1) | H+ + NADH + Trans-3-cis-9-palmitoleoyl-[acyl-carrier protein] => Cis-hexadec-9-enoyl-[acyl-carrier protein] (n-C16:1) + NAD+ | cytosol | 1.3.1.9 | WP_047188184.1 or WP_047188933.1 | -
3OAS181: 3-oxoacyl-[acyl-carrier-protein] synthase (n-C18:1) | H+ + Cis-hexadec-9-enoyl-[acyl-carrier protein] (n-C16:1) + Malonyl-[acyl-carrier protein] => 3-oxo-cis-vacc-11-enoyl-[acyl-carrier protein] + Acyl carrier protein + CO2 | cytosol | 2.3.1.179 | WP_047187168.1 or WP_047187950.1 or WP_047191776.1 or WP_047192074.1 | -
3OAR181: 3-oxoacyl-[acyl-carrier-protein] reductase (n-C18:1) | 3-oxo-cis-vacc-11-enoyl-[acyl-carrier protein] + H+ + NADPH => (R)-3-hydroxy-cis-vacc-11-enoyl-[acyl-carrier protein] + NADP+ | cytosol | 1.1.1.100 | WP_047187460.1 or WP_047189435.1 or WP_047190015.1 or WP_047190186.1 or WP_047192073.1 or WP_084730984.1 | -
3HAD181: 3-hydroxyacyl-[acyl-carrier-protein] dehydratase (n-C18:1) | (R)-3-hydroxy-cis-vacc-11-enoyl-[acyl-carrier protein] => H2O + Trans-3-cis-11-vacceoyl-[acyl-carrier protein] | cytosol | 4.2.1.61 | WP_047190189.1 or WP_084730911.1 | -
EAR181x: Enoyl-[acyl-carrier-protein] reductase (NADH) (n-C18:1) | H+ + NADH + Trans-3-cis-11-vacceoyl-[acyl-carrier protein] => NAD+ + Cis-octadec-11-enoyl-[acyl-carrier protein] (n-C18:1) | cytosol | 1.3.1.9 | WP_047188184.1 or WP_047188933.1 | -
EAR181y: Enoyl-[acyl-carrier-protein] reductase (NADPH) (n-C18:1) | H+ + NADPH + Trans-3-cis-11-vacceoyl-[acyl-carrier protein] => NADP+ + Cis-octadec-11-enoyl-[acyl-carrier protein] (n-C18:1) | cytosol | 1.3.1.10 | WP_047188184.1 or WP_047188933.1 | -
AACPS3: Acyl-[acyl-carrier-protein] synthetase  (n-C16:0) | Acyl carrier protein + ATP + Hexadecanoate (n-C16:0) => AMP + Palmitoyl-ACP (n-C16:0ACP) + Diphosphate | cytosol | 6.2.1.20 | WP_047190016.1 or WP_052954926.1 or (WP_009764365.1 and WP_052954926.1) | -
AACPS4: Acyl-[acyl-carrier-protein] synthetase  (n-C16:1) | Acyl carrier protein + ATP + Hexadecenoate (n-C16:1) => AMP + Cis-hexadec-9-enoyl-[acyl-carrier protein] (n-C16:1) + Diphosphate | cytosol | - | WP_047190016.1 or WP_052954926.1 or (WP_009764365.1 and WP_052954926.1) | -
AACPS5: Acyl-[acyl-carrier-protein] synthetase  (n-C18:1) | Acyl carrier protein + ATP + Octadecenoate (n-C18:1) => AMP + Cis-octadec-11-enoyl-[acyl-carrier protein] (n-C18:1) + Diphosphate | cytosol | - | WP_047190016.1 or WP_052954926.1 or (WP_009764365.1 and WP_052954926.1) | -
AACPS6: Acyl-[acyl-carrier-protein] synthetase  (n-C18:0) | Acyl carrier protein + ATP + Octadecanoate (n-C18:0) => AMP + Octadecanoyl-ACP (n-C18:0ACP) + Diphosphate | cytosol | 6.2.1.20 | WP_047190016.1 or (WP_009764365.1 and WP_052954926.1) | -
AACPS7: Acyl-[acyl-carrier-protein] synthetase  (n-C12:0) | Acyl carrier protein + ATP + Dodecanoate (n-C12:0) => AMP + Dodecanoyl-ACP (n-C12:0ACP) + Diphosphate | cytosol | 6.2.1. | WP_047190016.1 or (WP_009764365.1 and WP_052954926.1) | -
AACPS8: Acyl-[acyl-carrier-protein] synthetase  (n-C10:0) | Acyl carrier protein + ATP + Decanoate (n-C10:0) => AMP + Decanoyl-ACP (n-C10:0ACP) + Diphosphate | cytosol | 6.2.1.20 | WP_047190016.1 or (WP_009764365.1 and WP_052954926.1) | -
AACPS9: Acyl-[acyl-carrier-protein] synthetase  (n-C8:0) | Acyl carrier protein + ATP + Octanoate (n-C8:0) => AMP + Octanoyl-ACP (n-C8:0ACP) + Diphosphate | cytosol | 6.2.1. | WP_047190016.1 or (WP_009764365.1 and WP_052954926.1) | -
EAR161y: Enoyl-[acyl-carrier-protein] reductase (NADPH) (n-C16:1) | H+ + NADPH + Trans-3-cis-9-palmitoleoyl-[acyl-carrier protein] => Cis-hexadec-9-enoyl-[acyl-carrier protein] (n-C16:1) + NADP+ | cytosol | 1.3.1.10 | WP_047188184.1 or WP_047188933.1 | -
EAR160y: Enoyl-[acyl-carrier-protein] reductase (NADPH) (n-C16:0) | H+ + NADPH + Trans-Hexadec-2-enoyl-[acyl-carrier protein] => NADP+ + Palmitoyl-ACP (n-C16:0ACP) | cytosol | 1.3.1.10 | WP_047188184.1 or WP_047188933.1 | -
EAR140y: Enoyl-[acyl-carrier-protein] reductase (NADPH) (n-C14:0) | H+ + NADPH + Trans-Tetradec-2-enoyl-[acyl-carrier protein] => Myristoyl-ACP (n-C14:0ACP) + NADP+ | cytosol | 2.3.1.86 | WP_047188184.1 or WP_047188933.1 | -
EAR120y: Enoyl-[acyl-carrier-protein] reductase (NADPH) (n-C12:0) | H+ + NADPH + Trans-Dodec-2-enoyl-[acyl-carrier protein] => Dodecanoyl-ACP (n-C12:0ACP) + NADP+ | cytosol | 2.3.1.86 | WP_047188184.1 or WP_047188933.1 | -
EAR100y: Enoyl-[acyl-carrier-protein] reductase (NADPH) (n-C10:0) | H+ + NADPH + Trans-Dec-2-enoyl-[acyl-carrier protein] => Decanoyl-ACP (n-C10:0ACP) + NADP+ | cytosol | 2.3.1.86 | WP_047188184.1 or WP_047188933.1 | -
T2DECAI: Trans-2-decenoyl-ACP isomerase | Trans-Dec-2-enoyl-[acyl-carrier protein] <=> Cis-dec-3-enoyl-[acyl-carrier protein] (n-C10:1) | cytosol | - | WP_084730911.1 | -
3OAS121: 3-oxoacyl-[acyl-carrier-protein] synthase (n-C12:1) | Cis-dec-3-enoyl-[acyl-carrier protein] (n-C10:1) + H+ + Malonyl-[acyl-carrier protein] => 3-oxo-cis-dodec-5-enoyl-[acyl-carrier protein] + Acyl carrier protein + CO2 | cytosol | 2.3.1.41 | WP_047187168.1 or WP_047187950.1 or WP_047191776.1 or WP_047192074.1 | -
3OAR121: 3-oxoacyl-[acyl-carrier-protein] reductase (n-C12:1) | 3-oxo-cis-dodec-5-enoyl-[acyl-carrier protein] + H+ + NADPH => (R)-3-hydroxy-cis-dodec-5-enoyl-[acyl-carrier protein] + NADP+ | cytosol | 1.1.1.100 | WP_047187460.1 or WP_047189435.1 or WP_047190015.1 or WP_047190186.1 or WP_047192073.1 or WP_084730984.1 | -
3HAD121: 3-hydroxyacyl-[acyl-carrier-protein] dehydratase (n-C12:1) | (R)-3-hydroxy-cis-dodec-5-enoyl-[acyl-carrier protein] => H2O + Trans-3-cis-5-dodecenoyl-[acyl-carrier protein] | cytosol | 4.2.1.61 | WP_047190189.1 or WP_084730911.1 | -
EAR121x: Enoyl-[acyl-carrier-protein] reductase (NADH) (n-C12:1) | H+ + NADH + Trans-3-cis-5-dodecenoyl-[acyl-carrier protein] => Cis-dodec-5-enoyl-[acyl-carrier protein] (n-C12:1) + NAD+ | cytosol | 1.3.1.9 | WP_047188184.1 or WP_047188933.1 | -
3OAS141: 3-oxoacyl-[acyl-carrier-protein] synthase (n-C14:1) | Cis-dodec-5-enoyl-[acyl-carrier protein] (n-C12:1) + H+ + Malonyl-[acyl-carrier protein] => 3-oxo-cis-myristol-7-eoyl-[acyl-carrier protein] + Acyl carrier protein + CO2 | cytosol | 2.3.1.41 | WP_047187168.1 or WP_047187950.1 or WP_047191776.1 or WP_047192074.1 | -
3OAR141: 3-oxoacyl-[acyl-carrier-protein] reductase (n-C14:1) | 3-oxo-cis-myristol-7-eoyl-[acyl-carrier protein] + H+ + NADPH => (R)-3-hydroxy-cis-myristol-7-eoyl-[acyl-carrier protein] + NADP+ | cytosol | 1.1.1.100 | WP_047187460.1 or WP_047189435.1 or WP_047190015.1 or WP_047190186.1 or WP_047192073.1 or WP_084730984.1 | -
3HAD141: 3-hydroxyacyl-[acyl-carrier-protein] dehydratase (n-C14:1) | (R)-3-hydroxy-cis-myristol-7-eoyl-[acyl-carrier protein] => H2O + Trans-3-cis-7-myristoleoyl-[acyl-carrier protein] | cytosol | 4.2.1.61 | WP_047190189.1 or WP_084730911.1 | -
EAR141x: Enoyl-[acyl-carrier-protein] reductase (NADH) (n-C14:1) | H+ + NADH + Trans-3-cis-7-myristoleoyl-[acyl-carrier protein] => NAD+ + Cis-tetradec-7-enoyl-[acyl-carrier protein] (n-C14:1) | cytosol | 1.3.1.9 | WP_047188184.1 or WP_047188933.1 | -
EAR141y: Enoyl-[acyl-carrier-protein] reductase (NADPH) (n-C14:1) | H+ + NADPH + Trans-3-cis-7-myristoleoyl-[acyl-carrier protein] => NADP+ + Cis-tetradec-7-enoyl-[acyl-carrier protein] (n-C14:1) | cytosol | 1.3.1.10 | WP_047188184.1 or WP_047188933.1 | -
EAR121y: Enoyl-[acyl-carrier-protein] reductase (NADPH) (n-C12:1) | H+ + NADPH + Trans-3-cis-5-dodecenoyl-[acyl-carrier protein] => Cis-dodec-5-enoyl-[acyl-carrier protein] (n-C12:1) + NADP+ | cytosol | 1.3.1.10 | WP_047188184.1 or WP_047188933.1 | -
EAR80y: Enoyl-[acyl-carrier-protein] reductase (NADPH) (n-C8:0) | H+ + NADPH + Trans-Oct-2-enoyl-[acyl-carrier protein] => NADP+ + Octanoyl-ACP (n-C8:0ACP) | cytosol | 2.3.1.86 | WP_047188184.1 or WP_047188933.1 | -
EAR60y: Enoyl-[acyl-carrier-protein] reductase (NADPH) (n-C6:0) | H+ + NADPH + Trans-Hex-2-enoyl-[acyl-carrier protein] => Hexanoyl-ACP (n-C6:0ACP) + NADP+ | cytosol | 2.3.1.86 | WP_047188184.1 or WP_047188933.1 | -
EAR40y: Enoyl-[acyl-carrier-protein] reductase (NADPH) (n-C4:0) | But-2-enoyl-[acyl-carrier protein] + H+ + NADPH => Butyryl-ACP (n-C4:0ACP) + NADP+ | cytosol | 2.3.1.86 | WP_047188184.1 or WP_047188933.1 | -
ALAALAr: D-alanine-D-alanine ligase (reversible) | 2 D-Alanine + ATP <=> ADP + D-Alanyl-D-alanine + H+ + Phosphate | cytosol | 6.3.2.4 | WP_047191115.1 or WP_047192078.1 | -
UGMDDS: UDP-N-acetylmuramoyl-L-alanyl-D-glutamyl-meso-2,6-diaminopimeloyl-D-alanyl-D-alanine synthetase | D-Alanyl-D-alanine + ATP + UDP-N-acetylmuramoyl-L-alanyl-D-gamma-glutamyl-meso-2,6-diaminopimelate => ADP + H+ + Phosphate + UDP-N-acetylmuramoyl-L-alanyl-D-glutamyl-meso-2,6-diaminopimeloyl-D-alanyl-D-alanine | cytosol | 6.3.2.10 | WP_047191122.1 | -
PAPPT3: Phospho-N-acetylmuramoyl-pentapeptide-transferase (meso-2,6-diaminopimelate) | Undecaprenyl phosphate + UDP-N-acetylmuramoyl-L-alanyl-D-glutamyl-meso-2,6-diaminopimeloyl-D-alanyl-D-alanine => Undecaprenyl-diphospho-N-acetylmuramoyl-L-alanyl-D-glutamyl-meso-2,6-diaminopimeloyl-D-alanyl-D-alanine + UMP | cytosol | 2.7.8.13 | WP_047191121.1 | -
UAGPT3: UDP-N-acetylglucosamine-N-acetylmuramyl-(pentapeptide)pyrophosphoryl-undecaprenol N-acetylglucosamine transferase | UDP-N-acetyl-D-glucosamine + Undecaprenyl-diphospho-N-acetylmuramoyl-L-alanyl-D-glutamyl-meso-2,6-diaminopimeloyl-D-alanyl-D-alanine => H+ + Undecaprenyl-diphospho-N-acetylmuramoyl-(N-acetylglucosamine)-L-ala-D-glu-meso-2,6-diaminopimeloyl-D-ala-D-ala + UDP | cytosol | 2.4.1.227 | WP_047191118.1 | -
FACOAL100t2pp: Fatty-acid-CoA ligase (decanoate transport via vectoral Co-A coupling) | ATP [cytosol] + CoA [cytosol] + Decanoate (n-C10:0) [periplasm] + H+ [periplasm] => AMP [cytosol] + Decanoyl-CoA (n-C10:0CoA) [cytosol] + H+ [cytosol] + Diphosphate [cytosol] | several | - | WP_047188281.1 or WP_047191178.1 or WP_084730857.1 | -
FACOAE100: Fatty-acid-CoA thioesterase (decanoate) | Decanoyl-CoA (n-C10:0CoA) + H2O => CoA + Decanoate (n-C10:0) + H+ | cytosol | 3.1.2.2 | WP_047192517.1 | -
FACOAL120t2pp: Fatty-acid-CoA ligase (dodecanoate transport via vectoral Co-A coupling) | ATP [cytosol] + CoA [cytosol] + Dodecanoate (n-C12:0) [periplasm] + H+ [periplasm] => AMP [cytosol] + Dodecanoyl-CoA (n-C12:0CoA) [cytosol] + H+ [cytosol] + Diphosphate [cytosol] | several | - | WP_047188281.1 or WP_047191178.1 or WP_084730857.1 | -
FACOAE120: Fatty-acid-CoA thioesterase (dodecanoate) | Dodecanoyl-CoA (n-C12:0CoA) + H2O => CoA + Dodecanoate (n-C12:0) + H+ | cytosol | 3.1.2.2 | WP_047192517.1 | -
FACOAL140t2pp: Fatty-acid-CoA ligase (tetradecanoate transport via vectoral Co-A coupling) | ATP [cytosol] + CoA [cytosol] + H+ [periplasm] + Tetradecanoate (n-C14:0) [periplasm] => AMP [cytosol] + H+ [cytosol] + Diphosphate [cytosol] + Tetradecanoyl-CoA (n-C14:0CoA) [cytosol] | several | - | WP_047188281.1 or WP_047191178.1 or WP_084730857.1 | -
FACOAE140: Fatty-acid-CoA thioesterase (tetradecanoate) | H2O + Tetradecanoyl-CoA (n-C14:0CoA) => CoA + H+ + Tetradecanoate (n-C14:0) | cytosol | 3.1.2.2 | WP_047187553.1 or WP_047192517.1 | -
FACOAL141t2pp: Fatty-acid-CoA ligase (tetradecenoate transport via vectoral Co-A coupling) | ATP [cytosol] + CoA [cytosol] + H+ [periplasm] + Tetradecenoate (n-C14:1) [periplasm] => AMP [cytosol] + H+ [cytosol] + Diphosphate [cytosol] + Tetradecenoyl-CoA (n-C14:1CoA) [cytosol] | several | - | WP_047188281.1 or WP_047191178.1 or WP_084730857.1 | -
FACOAE141: Fatty-acid-CoA thioesterase (tetradecenoate) | H2O + Tetradecenoyl-CoA (n-C14:1CoA) => CoA + H+ + Tetradecenoate (n-C14:1) | cytosol | - | WP_047192517.1 | -
FACOAL160t2pp: Fatty-acid-CoA ligase (hexadecanoate transport via vectoral Co-A coupling) | ATP [cytosol] + CoA [cytosol] + H+ [periplasm] + Hexadecanoate (n-C16:0) [periplasm] => AMP [cytosol] + H+ [cytosol] + Palmitoyl-CoA (n-C16:0CoA) [cytosol] + Diphosphate [cytosol] | several | - | WP_047188281.1 or WP_047191178.1 or WP_084730857.1 | -
FACOAE160: Fatty-acid-CoA thioesterase (hexadecanoate) | H2O + Palmitoyl-CoA (n-C16:0CoA) => CoA + H+ + Hexadecanoate (n-C16:0) | cytosol | 3.1.2.22 | WP_047187553.1 or WP_047192517.1 | -
FACOAL161t2pp: Fatty-acid-CoA ligase (hexadecenoate transport via vectoral Co-A coupling) | ATP [cytosol] + CoA [cytosol] + H+ [periplasm] + Hexadecenoate (n-C16:1) [periplasm] => AMP [cytosol] + H+ [cytosol] + Hexadecenoyl-CoA (n-C16:1CoA) [cytosol] + Diphosphate [cytosol] | several | - | WP_047188281.1 or WP_047191178.1 or WP_084730857.1 | -
FACOAE161: Fatty-acid-CoA thioesterase (hexadecenoate) | H2O + Hexadecenoyl-CoA (n-C16:1CoA) => CoA + H+ + Hexadecenoate (n-C16:1) | cytosol | - | WP_047187553.1 or WP_047192517.1 | -
FACOAL180t2pp: Fatty-acid-CoA ligase (octadecanoate transport via vectoral Co-A coupling) | ATP [cytosol] + CoA [cytosol] + H+ [periplasm] + Octadecanoate (n-C18:0) [periplasm] => AMP [cytosol] + H+ [cytosol] + Diphosphate [cytosol] + Stearoyl-CoA (n-C18:0CoA) [cytosol] | several | - | WP_047188281.1 or WP_047191178.1 or WP_084730857.1 | -
FACOAE180: Fatty-acid-CoA thioesterase (octadecanoate) | H2O + Stearoyl-CoA (n-C18:0CoA) => CoA + H+ + Octadecanoate (n-C18:0) | cytosol | 3.1.2.2 | WP_047192517.1 | -
FACOAL181t2pp: Fatty-acid-CoA ligase (octadecenoate transport via vectoral Co-A coupling) | ATP [cytosol] + CoA [cytosol] + H+ [periplasm] + Octadecenoate (n-C18:1) [periplasm] => AMP [cytosol] + H+ [cytosol] + Octadecenoyl-CoA (n-C18:1CoA) [cytosol] + Diphosphate [cytosol] | several | - | WP_047188281.1 or WP_047191178.1 or WP_084730857.1 | -
FACOAE181: Fatty-acid-CoA thioesterase (octadecenoate) | H2O + Octadecenoyl-CoA (n-C18:1CoA) => CoA + H+ + Octadecenoate (n-C18:1) | cytosol | - | WP_047192517.1 | -
FACOAL60t2pp: Fatty-acid-CoA ligase (hexanoate transport via vectoral Co-A coupling) | ATP [cytosol] + CoA [cytosol] + H+ [periplasm] + Hexanoate (n-C6:0) [periplasm] => AMP [cytosol] + H+ [cytosol] + Hexanoyl-CoA (n-C6:0CoA) [cytosol] + Diphosphate [cytosol] | several | - | WP_047188281.1 or WP_047191178.1 or WP_084730857.1 | -
FACOAE60: Fatty-acid-CoA thioesterase (hexanoate) | H2O + Hexanoyl-CoA (n-C6:0CoA) => CoA + H+ + Hexanoate (n-C6:0) | cytosol | - | WP_047192517.1 | -
FACOAL80t2pp: Fatty-acid-CoA ligase (octanoate transport via vectoral Co-A coupling) | ATP [cytosol] + CoA [cytosol] + H+ [periplasm] + Octanoate (n-C8:0) [periplasm] => AMP [cytosol] + H+ [cytosol] + Octanoyl-CoA (n-C8:0CoA) [cytosol] + Diphosphate [cytosol] | several | - | WP_047188281.1 or WP_047191178.1 or WP_084730857.1 | -
FACOAE80: Fatty-acid-CoA thioesterase (octanoate) | H2O + Octanoyl-CoA (n-C8:0CoA) => CoA + H+ + Octanoate (n-C8:0) | cytosol | - | WP_047192517.1 | -
G1PACT: Glucosamine-1-phosphate N-acetyltransferase | Acetyl-CoA + D-Glucosamine 1-phosphate => N-Acetyl-D-glucosamine 1-phosphate + CoA + H+ | cytosol | 2.3.1.157 | WP_047189931.1 | -
UAGDP: UDP-N-acetylglucosamine diphosphorylase | N-Acetyl-D-glucosamine 1-phosphate + H+ + UTP => Diphosphate + UDP-N-acetyl-D-glucosamine | cytosol | 2.7.7.23 | WP_047189931.1 | -
UAGCVT: UDP-N-acetylglucosamine 1-carboxyvinyltransferase | Phosphoenolpyruvate + UDP-N-acetyl-D-glucosamine => Phosphate + UDP-N-acetyl-3-O-(1-carboxyvinyl)-D-glucosamine | cytosol | 2.5.1.7 | WP_047191555.1 | -
UAPGR: UDP-N-acetylenolpyruvoylglucosamine reductase | H+ + NADPH + UDP-N-acetyl-3-O-(1-carboxyvinyl)-D-glucosamine => NADP+ + UDP-N-acetylmuramate | cytosol | 1.3.1.98 | WP_047191116.1 | -
UAMAS: UDP-N-acetylmuramoyl-L-alanine synthetase | L-Alanine + ATP + UDP-N-acetylmuramate => ADP + H+ + Phosphate + UDP-N-acetylmuramoyl-L-alanine | cytosol | 6.3.2.8 | WP_047191117.1 | -
UAMAGS: UDP-N-acetylmuramoyl-L-alanyl-D-glutamate synthetase | ATP + D-Glutamate + UDP-N-acetylmuramoyl-L-alanine => ADP + H+ + Phosphate + UDP-N-acetylmuramoyl-L-alanyl-D-glutamate | cytosol | 6.3.2.9 | WP_047191120.1 | -
UAAGDS: UDP-N-acetylmuramoyl-L-alanyl-D-glutamyl-meso-2,6-diaminopimelate synthetase | Meso-2,6-Diaminoheptanedioate + ATP + UDP-N-acetylmuramoyl-L-alanyl-D-glutamate => ADP + H+ + Phosphate + UDP-N-acetylmuramoyl-L-alanyl-D-gamma-glutamyl-meso-2,6-diaminopimelate | cytosol | 6.3.2.13 | WP_047191123.1 | -
G1PCTYT: Alpha-D-glucose cytidylyltransferase | CTP + D-Glucose 1-phosphate + H+ <=> Diphosphate + CDP-glucose | cytosol | 2.7.7.33 | - | -
CDPGLC46DH: CDP glucose 4 6 dehydratase | CDP-glucose => H2O + CDP-4-dehydro-6-deoxy-D-glucose | cytosol | 4.2.1.45 | - | -
CDP4D6DGLCRx: CDP 4 dehydro 6 deoxyglucose reductase | H+ + NADH + CDP-4-dehydro-6-deoxy-D-glucose => H2O + NAD+ + CDP-4-dehydro-3-6-dideoxy-D-glucose | cytosol | - | - | -
CDPABEQS: CDP abequose synthase | H+ + NADH + CDP-4-dehydro-3-6-dideoxy-D-glucose => NAD+ + CDP-abequose | cytosol | - | - | -
UDCPAT: Abequosyl transferase | CDP-abequose + Undecaprenyl diphosphate galactose-rhamnose-mannose => CDP + H+ + Undecaprenyl diphosphate galactose-rhamnose-mannose-abequose | cytosol | - | - | -
OACT: O-antigen Acetyl-Transferase | Acetyl-CoA + Undecaprenyl diphosphate galactose-rhamnose-mannose-abequose => CoA + Undecaprenyl diphosphate galactose-rhamnose-mannose-abequose-acetyl | cytosol | - | - | -
G1PTT: Glucose-1-phosphate thymidylyltransferase | DTTP + D-Glucose 1-phosphate + H+ => DTDPglucose + Diphosphate | cytosol | 2.7.7.24 | WP_047192425.1 or WP_052955066.1 | -
TDPGDH: DTDPglucose 4,6-dehydratase | DTDPglucose => DTDP-4-dehydro-6-deoxy-D-glucose + H2O | cytosol | 4.2.1.46 | WP_047187564.1 or WP_047187777.1 or WP_047192422.1 or WP_084731772.1 | -
TDPDRE: DTDP-4-dehydrorhamnose 3,5-epimerase | DTDP-4-dehydro-6-deoxy-D-glucose => DTDP-4-dehydro-6-deoxy-L-mannose | cytosol | 5.1.3.13 | WP_047192423.1 | -
TDPDRR: DTDP-4-dehydrorhamnose reductase | DTDP-4-dehydro-6-deoxy-L-mannose + H+ + NADPH => DTDP-L-rhamnose + NADP+ | cytosol | 1.1.1.133 | WP_047192424.1 or WP_084731327.1 | -
UDCPRT: Rhamnosyl transferase | DTDP-L-rhamnose + Undecaprenyl diphosphate galactose => DTDP + H+ + Undecaprenyl diphosphate galactose-rhamnose | cytosol | - | - | -
UDCPMT: Mannosyl transferase | GDP-D-mannose + Undecaprenyl diphosphate galactose-rhamnose => GDP + H+ + Undecaprenyl diphosphate galactose-rhamnose-mannose | cytosol | - | - | -
GALUi: UTP-glucose-1-phosphate uridylyltransferase (irreversible) | D-Glucose 1-phosphate + H+ + UTP => Diphosphate + UDPglucose | cytosol | 2.7.7.9 | WP_047191927.1 | -
UDPGD: UDPglucose 6-dehydrogenase | H2O + 2 NAD+ + UDPglucose => 3 H+ + 2 NADH + UDP-D-glucuronate | cytosol | 1.1.1.22 | WP_047188915.1 or WP_047189579.1 | -
GF6PTA: Glutamine-fructose-6-phosphate transaminase | D-Fructose 6-phosphate + L-Glutamine => D-Glucosamine 6-phosphate + L-Glutamate | cytosol | 2.6.1.16 | WP_047189820.1 or WP_084730853.1 | -
PGAMT: Phosphoglucosamine mutase | D-Glucosamine 1-phosphate <=> D-Glucosamine 6-phosphate | cytosol | 5.4.2.10 | WP_047190543.1 | -
GLUR: Glutamate racemase | D-Glutamate <=> L-Glutamate | cytosol | 5.1.1.3 | WP_047191243.1 | -
MDDCP1ex: Murein D,D-carboxypeptidase (murein5px4p) (periplasm) | H2O + Two disacharide linked murein units, pentapeptide crosslinked tetrapeptide (A2pm->D-ala) (middle of chain) => D-Alanine + Two disacharide linked murein units, tetrapeptide corsslinked tetrapeptide (A2pm->D-ala) (middle of chain) | extracellular space | 3.4.16.4 | WP_047190087.1 | -
MDDCP2ex: Murein D,D-carboxypeptidase (murein5px4px4p) (periplasm) | H2O + Three disacharide linked murein units (pentapeptide crosslinked tetrapeptide (A2pm->D-ala) tetrapeptide corsslinked tetrapeptide (A2pm->D-ala)) (middle of chain) => D-Alanine + Three disacharide linked murein units (tetrapeptide crosslinked tetrapeptide (A2pm->D-ala) & tetrapeptide corsslinked tetrapeptide (A2pm->D-ala)) (middle of chain) | extracellular space | 3.4.16.4 | WP_047190087.1 | -
MDDCP3ex: Murein D,D-carboxypeptidase (murein5p5p) (periplasm) | H2O + Two linked disacharide pentapeptide murein units (uncrosslinked, middle of chain) => D-Alanine + Two linked disacharide pentapeptide and tetrapeptide murein units (uncrosslinked, middle of chain) | extracellular space | 3.4.16.4 | WP_047190087.1 | -
MDDCP4ex: Murein D,D-carboxypeptidase (murein5p4p) (periplasm) | H2O + Two linked disacharide pentapeptide and tetrapeptide murein units (uncrosslinked, middle of chain) => D-Alanine + Two linked disacharide tetrapeptide murein units (uncrosslinked, middle of chain) | extracellular space | 3.4.16.4 | WP_047190087.1 | -
MDDCP5ex: Murein D,D-carboxypeptidase (murein5p3p) (periplasm) | H2O + Two linked disacharide pentapeptide and tripeptide murein units (uncrosslinked, middle of chain) => D-Alanine + Two linked disacharide tetrapeptide and tripeptide murein units (uncrosslinked, middle of chain) | extracellular space | 3.4.16.4 | WP_047190087.1 | -
MI1PP: Myo-inositol 1-phosphatase | H2O + 1D-myo-Inositol 1-phosphate => Myo-Inositol + Phosphate | cytosol | 3.1.3.25 | WP_047189206.1 | -
UDCPDP: Undecaprenyl-diphosphatase | H2O + Undecaprenyl diphosphate => H+ + Phosphate + Undecaprenyl phosphate | cytosol | - | WP_047187728.1 | -
UDCPGT: Undecaprenol-phosphate galactosephosphotransferase | 2 H+ + Undecaprenyl phosphate + UDPgalactose => UMP + Undecaprenyl diphosphate galactose | cytosol | - | - | -
GDPMNP: GDP-mannose phyrophosphatase | GDP-D-mannose + H2O => GMP + 2 H+ + D-Mannose 1-phosphate | cytosol | 3.6.1.21 | WP_047188153.1 | -
MAN1PT2: Mannose-1-phosphate guanylyltransferase (GDP) | GDP + H+ + D-Mannose 1-phosphate => GDP-D-mannose + Phosphate | cytosol | 2.7.7.22 | WP_047188798.1 or WP_084731300.1 | -

Genes: WP_047190189.1, WP_084730911.1, WP_047187460.1, WP_047189435.1, WP_047190015.1, WP_047190186.1, WP_047192073.1, WP_084730984.1, WP_047187168.1, WP_047187950.1, WP_047191776.1, WP_047192074.1, WP_047190016.1, WP_052954926.1, WP_009764365.1, WP_047191115.1, WP_047192078.1, WP_047188184.1, WP_047188933.1, WP_047192517.1, WP_047187553.1, WP_047188281.1, WP_047191178.1, WP_084730857.1, WP_047189931.1, WP_047192425.1, WP_052955066.1, WP_047191927.1, WP_047188153.1, WP_047189820.1, WP_084730853.1, WP_047191243.1, WP_047188798.1, WP_084731300.1, WP_047190087.1, WP_047189206.1, WP_047191121.1, WP_047190543.1, WP_047192423.1, WP_047192424.1, WP_084731327.1, WP_047187564.1, WP_047187777.1, WP_047192422.1, WP_084731772.1, WP_047191123.1, WP_047191555.1, WP_047191118.1, WP_047191120.1, WP_047191117.1, WP_047191116.1, WP_047187728.1, WP_047188915.1, WP_047189579.1, WP_047191122.1